A KEGG organism pathway
Organism: Streptomyces coeruleorubidus (Prokaryotes > Bacteria > Actinomycetota > Streptomyces)
Derived from the reference map by orthology, which does not show that the pathway is active here.

Reaction sequence 1
1) Propanoyl-CoA => (S)-Methylmalonyl-CoA. ATP + Propanoyl-CoA + HCO3- <=> ADP + Orthophosphate + (S)-Methylmalonyl-CoA (R01859, EC 6.4.1.3). Catalysed by propionyl-CoA carboxylase beta subunit: CP976_39740; acetyl-CoA/propionyl-CoA/long-chain acyl-CoA carboxylase, biotin carboxylase, biotin carboxyl carrier protein: CP976_27310; propionyl-CoA/long-chain acyl-CoA carboxylase carboxyl transferase subunit: CP976_27335; acyl-CoA carboxylase epsilon subunit: CP976_27330.
2) (S)-Methylmalonyl-CoA => (R)-Methylmalonyl-CoA. (R)-Methylmalonyl-CoA <=> (S)-Methylmalonyl-CoA (R02765, EC 5.1.99.1). Catalysed by methylmalonyl-CoA/ethylmalonyl-CoA epimerase: mce (CP976_29640).
3) (R)-Methylmalonyl-CoA <=> Succinyl-CoA (R00833, EC 5.4.99.2). Catalysed by methylmalonyl-CoA mutase: CP976_34565, CP976_34570; methylmalonyl-CoA mutase, N-terminal domain: CP976_27040.

Reaction sequence 2 (genes listed for only part of it)
1) Acetyl-CoA + Oxaloacetate <=> Citrate. Citrate + CoA <=> Acetyl-CoA + H2O + Oxaloacetate (R00351, EC 2.3.3.1). Catalysed by citrate synthase: CP976_15910, CP976_19610, CP976_31990, CP976_31995.
2) Citrate <=> cis-Aconitate. Citrate <=> cis-Aconitate + H2O (R01325, EC 4.2.1.3). Catalysed by aconitate hydratase A / 2-methylisocitrate dehydratase: CP976_33060.
3) cis-Aconitate <=> Isocitrate. Isocitrate <=> cis-Aconitate + H2O (R01900, EC 4.2.1.3). Catalysed by aconitate hydratase A / 2-methylisocitrate dehydratase: CP976_33060.
4) Isocitrate => Glyoxylate. Reaction R00479. No gene is listed for this step.
5) Acetyl-CoA + Glyoxylate <=> (S)-Malate. (S)-Malate + CoA <=> Acetyl-CoA + H2O + Glyoxylate (R00472, EC 2.3.3.9). Catalysed by malate synthase: CP976_34825.
6) (S)-Malate <=> Oxaloacetate. (S)-Malate + NAD+ <=> Oxaloacetate + NADH + H+ (R00342, EC 1.1.1.37). Catalysed by malate dehydrogenase: CP976_26760.

Further reactions
Acetyl-CoA => Acetoacetyl-CoA. 2 Acetyl-CoA <=> CoA + Acetoacetyl-CoA (R00238, EC 2.3.1.9). Catalysed by acetyl-CoA C-acetyltransferase: CP976_01040, CP976_03940, CP976_18015, CP976_25145, CP976_29645, CP976_36950.
(2S)-Ethylmalonyl-CoA <=> (2R)-Ethylmalonyl-CoA (R09979, EC 5.1.99.1). Catalysed by methylmalonyl-CoA/ethylmalonyl-CoA epimerase: mce.
(2R)-Ethylmalonyl-CoA <=> (2S)-Methylsuccinyl-CoA (R09292, EC 5.4.99.63). Catalysed by ethylmalonyl-CoA mutase: CP976_35270.
2-Phosphoglycolate => Glycolate. 2-Phosphoglycolate + H2O <=> Glycolate + Orthophosphate (R01334, EC 3.1.3.18). Catalysed by phosphoglycolate phosphatase: CP976_19885.
Glycolate + Oxygen <=> Glyoxylate + Hydrogen peroxide (R00475, EC 1.1.3.15). Catalysed by glycolate dehydrogenase FAD-linked subunit: CP976_00250, CP976_17070.
Hydrogen peroxide => Oxygen. 2 Hydrogen peroxide <=> Oxygen + 2 H2O (R00009, EC 1.11.1.6). Catalysed by catalase: CP976_28655, CP976_34660, CP976_35525, CP976_40755.
Glyoxylate + L-Glutamate => 2-Oxoglutarate + Glycine. Glycine + 2-Oxoglutarate <=> Glyoxylate + L-Glutamate (R00372, EC 2.6.1.-). Catalysed by 2-aminoadipate transaminase: CP976_24835.
Glyoxylate => Glycine. L-Alanine + Glyoxylate <=> Pyruvate + Glycine (R00369, EC 2.6.1.-). Catalysed by 2-aminoadipate transaminase: CP976_24835.
Glycine => L-Serine. 5,10-Methylenetetrahydrofolate + Glycine + H2O <=> Tetrahydrofolate + L-Serine (R00945, EC 2.1.2.1). Catalysed by glycine hydroxymethyltransferase: CP976_02320, CP976_26860, CP976_29480, CP976_30165.
Glycine => Ammonia. Glycine + Tetrahydrofolate + NAD+ <=> 5,10-Methylenetetrahydrofolate + Ammonia + CO2 + NADH + H+ (R01221, EC 1.4.1.27). Catalysed by glycine cleavage system P protein (glycine dehydrogenase): gcvP (CP976_07820); dihydrolipoyl dehydrogenase: lpdA (CP976_12605); glycine cleavage system T protein (aminomethyltransferase): gcvT (CP976_30175); glycine cleavage system H protein: gcvH (CP976_30170).
Glyoxylate => 2-Hydroxy-3-oxopropanoate. 2 Glyoxylate <=> 2-Hydroxy-3-oxopropanoate + CO2 (R00013, EC 4.1.1.47). Catalysed by tartronate-semialdehyde synthase: gcl (CP976_34645).
Formate <=> CO2. Formate + NAD+ <=> H+ + CO2 + NADH (R00519, EC 1.17.1.9). Catalysed by formate dehydrogenase subunit gamma: CP976_09520.
Formyl-CoA => Oxalyl-CoA + Formate. Formyl-CoA + Oxalate <=> Formate + Oxalyl-CoA (R07290, EC 2.8.3.16). Catalysed by formyl-CoA transferase: frc (CP976_36255).
2-Oxoglutarate + Glyoxylate => 2-Hydroxy-3-oxoadipate. 2-Hydroxy-3-oxoadipate + CO2 <=> 2-Oxoglutarate + Glyoxylate (R00474, EC 2.2.1.5). Catalysed by multifunctional 2-oxoglutarate metabolism enzyme: CP976_29020.
Glycolate => Glyoxylate. Glycolate + Acceptor <=> Glyoxylate + Reduced acceptor (R00476, EC 1.1.99.14). Catalysed by glycolate dehydrogenase FAD-linked subunit: CP976_00250, CP976_17070.
L-Glutamate => L-Glutamine. ATP + L-Glutamate + Ammonia <=> ADP + Orthophosphate + L-Glutamine (R00253, EC 6.3.1.2). Catalysed by glutamine synthetase: CP976_09135, glnA (CP976_12695), CP976_12745, glnA (CP976_12900), CP976_37290.
Hydroxypyruvate <=> 2-Hydroxy-3-oxopropanoate (R01394, EC 5.3.1.22). Catalysed by hydroxypyruvate isomerase: CP976_23785, CP976_34670.
D-Glycerate <=> 2-Hydroxy-3-oxopropanoate. D-Glycerate + NAD+ <=> 2-Hydroxy-3-oxopropanoate + NADH + H+ (R01745, EC 1.1.1.60). Catalysed by 2-hydroxy-3-oxopropionate reductase: CP976_34665.
D-Glycerate <=> 2-Hydroxy-3-oxopropanoate. D-Glycerate + NADP+ <=> 2-Hydroxy-3-oxopropanoate + NADPH + H+ (R01747, EC 1.1.1.60). Catalysed by 2-hydroxy-3-oxopropionate reductase: CP976_34665.
D-Glycerate => 2-Phospho-D-glycerate. D-Glycerate + ATP <=> 2-Phospho-D-glycerate + ADP (R08572, EC 2.7.1.165). Catalysed by glycerate 2-kinase: CP976_12400, CP976_35235.
Acetate => Acetyl-CoA. ATP + Acetate + CoA <=> AMP + Diphosphate + Acetyl-CoA (R00235, EC 6.2.1.1). Catalysed by acetyl-CoA synthetase: acs (CP976_23900), CP976_34605.
4-Hydroxy-2-oxoglutarate <=> Pyruvate + Glyoxylate (R00470, EC 4.1.3.42). Catalysed by 2-dehydro-3-deoxyphosphogluconate aldolase / (4S)-4-hydroxy-2-oxoglutarate aldolase: CP976_01995, CP976_13430.
N-Formylderivatives => Formate. 10-Formyltetrahydrofolate + H2O <=> Formate + Tetrahydrofolate (R00944, EC 3.5.1.10). Catalysed by formyltetrahydrofolate deformylase: purU (CP976_02315), purU (CP976_19535).

Name of this pathway: Glyoxylate and dicarboxylate metabolism - Streptomyces coeruleorubidus
KEGG pathway scoe00630
Class: Metabolism > Carbohydrate metabolism

Modules complete in this genome
Propanoyl-CoA metabolism, propanoyl-CoA => succinyl-CoA (M00741)
Glycine cleavage system (M00621)
